5-aminoimidazole ribonucleotide biosynthesis I

Organism: Lactuca sativa
Source: LettuceCyc enzyme list, placed on PMN pathways by enzyme name (computationally predicted pathway/genome database)

Reaction steps:
1. 5-phospho-α-D-ribose 1-diphosphate + L-glutamine + H2O => 5-phospho-β-D-ribosylamine + diphosphate + L-glutamate (EC 2.4.2.14; PRPPAMIDOTRANS-RXN)
   enzyme: amidophosphoribosyltransferase, encoded by LSAT_1_V5_GN_8_126900, LSAT_1_V5_GN_9_69161
2. 5-phospho-β-D-ribosylamine + ATP + glycine => H+ + ADP + phosphate + N1-(5-phospho-β-D-ribosyl)glycinamide (EC 6.3.4.13; GLYRIBONUCSYN-RXN)
   no enzyme is linked to this step in the database
3. an N10-formyltetrahydrofolate + N1-(5-phospho-β-D-ribosyl)glycinamide => a tetrahydrofolate + N2-formyl-N1-(5-phospho-β-D-ribosyl)glycinamide + H+ (EC 2.1.2.2; GART-RXN)
   enzyme: phosphoribosylglycinamide formyltransferase, encoded by LSAT_1_V5_GN_5_121860, LSAT_1_V5_GN_3_44480
4. ATP + N2-formyl-N1-(5-phospho-β-D-ribosyl)glycinamide + L-glutamine + H2O => H+ + L-glutamate + ADP + phosphate + 2-(formamido)-N1-(5-phospho-β-D-ribosyl)acetamidine (EC 6.3.5.3; FGAMSYN-RXN)
   enzyme: phosphoribosylformylglycinamide synthetase, encoded by LSAT_1_V5_GN_6_96581
5. ATP + 2-(formamido)-N1-(5-phospho-β-D-ribosyl)acetamidine => H+ + ADP + phosphate + 5-amino-1-(5-phospho-β-D-ribosyl)imidazole (EC 6.3.3.1; AIRS-RXN)
   enzyme: phosphoribosylformylglycinamide cyclo-ligase, encoded by LSAT_1_V5_GN_4_175621, LSAT_1_V5_GN_0_24560, LSAT_1_V5_GN_5_90561, LSAT_1_V5_GN_6_3740, LSAT_1_V5_GN_7_86280, LSAT_1_V5_GN_3_120781, LSAT_1_V5_GN_3_29341, LSAT_1_V5_GN_8_28960, LSAT_1_V5_GN_9_22280, LSAT_1_V5_GN_4_184420

Genes (15): LSAT_1_V5_GN_8_126900, LSAT_1_V5_GN_9_69161, LSAT_1_V5_GN_5_121860, LSAT_1_V5_GN_3_44480, LSAT_1_V5_GN_6_96581, LSAT_1_V5_GN_4_175621, LSAT_1_V5_GN_0_24560, LSAT_1_V5_GN_5_90561, LSAT_1_V5_GN_6_3740, LSAT_1_V5_GN_7_86280, LSAT_1_V5_GN_3_120781, LSAT_1_V5_GN_3_29341, LSAT_1_V5_GN_8_28960, LSAT_1_V5_GN_9_22280, LSAT_1_V5_GN_4_184420

Identifier: PWY-6121
Pathway class: 5-Aminoimidazole Ribonucleotide Biosynthesis
Part of: superpathway of purine nucleotides de novo biosynthesis I
Linked pathways: glycine -> glycine biosynthesis I; 5-amino-1-(5-phospho-β-D-ribosyl)imidazole -> inosine-5'-phosphate biosynthesis I
Evidence in the reference record: experimental

Summary (from the reference record of this pathway):
5-amino-1-(5-phospho-β-D-ribosyl)imidazole (AIR) is a key intermediate in the biosynthesis of purine nocleotides and thiamine. It is synthesized from 5-phospho-α-D-ribose 1-diphosphate (PRPP) in 5 steps, catalyzed by the enzymes amidophosphoribosyl transferase, phosphoribosylamine-glycine ligase, phosphoribosylglycinamide formyltransferase, phosphoribosylformylglycinamide synthetase and phosphoribosylformylglycinamide cyclo-ligase. The pathway is highly conserved among organisms, but its regulation and the organization of the genes encoding the enzymes vary. Regulation of the pathway has been well studied in microbes such as Escherichia coli, Bacillus subtilis and Saccharomyces cerevisiae, but little is known about its regulation in higher eukaryotes [PMID 8938402]. Some organisms, such as the mycoplasmas, do not biosynthesize purine and pyrimidine bases de novo and must rely on salvage pathways [PMID 11737647].
